# Oxidative phosphorylation - Pantoea rwandensis
KEGG pathway kln00190
Organism: Pantoea rwandensis (Prokaryotes > Bacteria > Enterobacteria > Pantoea)
Derived from the reference map by orthology, which does not show that the pathway is active here.
Class: Metabolism > Energy metabolism

## Reactions
* Succinate + Quinone => Fumarate + Hydroquinone. Quinone + Succinate <=> Hydroquinone + Fumarate (R02164, EC 1.3.5.1). Catalysed by succinate dehydrogenase flavoprotein subunit: sdhA (LH22_16615); succinate dehydrogenase iron-sulfur subunit: sdhB (LH22_16610); succinate dehydrogenase cytochrome b subunit: LH22_16625; succinate dehydrogenase membrane anchor subunit: sdhD (LH22_16620).
* Ubiquinone + NADH + H+ => Ubiquinol + NAD+. Ubiquinone + NADH + H+ + 4 H+ <=> Ubiquinol + NAD+ + 4 H+ (R11945, EC 7.1.1.2). Catalysed by NADH-quinone oxidoreductase subunit B: LH22_08945; NADH-quinone oxidoreductase subunit E: LH22_08955; NADH-quinone oxidoreductase subunit F: LH22_08960; NADH-quinone oxidoreductase subunit G: LH22_08965; NADH-quinone oxidoreductase subunit H: LH22_08970; NADH-quinone oxidoreductase subunit I: LH22_08975; NADH-quinone oxidoreductase subunit J: LH22_08980; NADH-quinone oxidoreductase subunit K: LH22_08985; NADH-quinone oxidoreductase subunit L: LH22_08990; NADH-quinone oxidoreductase subunit M: LH22_08995; NADH-quinone oxidoreductase subunit N: LH22_09000; NADH-quinone oxidoreductase subunit C/D: LH22_08950.

## Other genes on the map
* LH22_08940: NADH:ubiquinone oxidoreductase subunit
* LH22_14685: NADH dehydrogenase [K03885; EC 1.6.5.9]
* LH22_17600: protoheme IX farnesyltransferase [K02257; EC 2.5.1.141]
* LH22_17595: cytochrome

## Modules complete in this genome
* NADH:quinone oxidoreductase, prokaryotes (M00144)
* Succinate dehydrogenase, prokaryotes (M00149)
* F-type ATPase, prokaryotes and chloroplasts (M00157)
